Organism: Sulfurospirillum halorespirans DSM 13726. Proteins placed by automatic annotation (unreviewed entries).

Sub-pathway: lipid IV(A) from (3R)-3-hydroxytetradecanoyl-[acyl-carrier-protein] and UDP-N-acetyl-alpha-D-glucosamine
Step 1 of 6: acyl-[acyl-carrier-protein]--UDP-N-acetylglucosamine O-acyltransferase (EC 2.3.1.129). Genes: lpxA (SHALO_0231, A0A1D7TG76)
  a (3R)-hydroxyacyl-[ACP] + UDP-N-acetyl-alpha-D-glucosamine = a UDP-3-O-[(3R)-3-hydroxyacyl]-N-acetyl-alpha-D-glucosamine + holo-[ACP] [RHEA:67812]
Step 2 of 6: UDP-3-O-acyl-N-acetylglucosamine deacetylase (EC 3.5.1.108). Genes: lpxC (SHALO_0289, A0A1D7TGG7)
  a UDP-3-O-[(3R)-3-hydroxyacyl]-N-acetyl-alpha-D-glucosamine + H2O = a UDP-3-O-[(3R)-3-hydroxyacyl]-alpha-D-glucosamine + acetate [RHEA:67816]
Step 6 of 6: tetraacyldisaccharide 4'-kinase (EC 2.7.1.130). Genes: lpxK (SHALO_1705, A0A1D7TKG4)
  a lipid A disaccharide + ATP = a lipid IVA + ADP + H(+) [RHEA:67840]

Pathway: lipid IV(A) biosynthesis (glycolipid biosynthesis) in Sulfurospirillum halorespirans DSM 13726.
